Pathway: Aminoacyl-tRNA biosynthesis - Phytohabitans suffuscus
KEGG pathway psuu00970
Organism: Phytohabitans suffuscus (Prokaryotes > Bacteria > Actinomycetota > Phytohabitans)
Derived from the reference map by orthology, which does not show that the pathway is active here.
Class: Genetic Information Processing > Translation

Reactions:
L-Tyrosine => L-Tyrosyl-tRNA(Tyr). ATP + L-Tyrosine + tRNA(Tyr) <=> AMP + Diphosphate + L-Tyrosyl-tRNA(Tyr) (R02918, EC 6.1.1.1). Catalysed by tyrosyl-tRNA synthetase: Psuf_064730.
L-Alanine => L-Alanyl-tRNA. ATP + L-Alanine + tRNA(Ala) <=> AMP + Diphosphate + L-Alanyl-tRNA (R03038, EC 6.1.1.7). Catalysed by alanyl-tRNA synthetase: alaS_1 (Psuf_061380), alaS_2 (Psuf_063580).
L-Arginine => L-Arginyl-tRNA(Arg). ATP + L-Arginine + tRNA(Arg) <=> AMP + Diphosphate + L-Arginyl-tRNA(Arg) (R03646, EC 6.1.1.19). Catalysed by arginyl-tRNA synthetase: argS (Psuf_019940).
L-Aspartate => L-Aspartyl-tRNA(Asn). ATP + L-Aspartate + tRNA(Asn) <=> AMP + Diphosphate + L-Aspartyl-tRNA(Asn) (R03647, EC 6.1.1.23). Catalysed by nondiscriminating aspartyl-tRNA synthetase: aspC (Psuf_013620).
L-Asparaginyl-tRNA(Asn) => L-Aspartyl-tRNA(Asn). L-Asparaginyl-tRNA(Asn) + L-Glutamate + Orthophosphate + ADP <=> L-Aspartyl-tRNA(Asn) + L-Glutamine + ATP + H2O (R04212, EC 6.3.5.6). Catalysed by aspartyl-tRNA(Asn)/glutamyl-tRNA(Gln) amidotransferase subunit A: gatA_1 (Psuf_047800), gatA_2 (Psuf_057490), Psuf_085970, Psuf_086550; aspartyl-tRNA(Asn)/glutamyl-tRNA(Gln) amidotransferase subunit B: Psuf_047810; aspartyl-tRNA(Asn)/glutamyl-tRNA(Gln) amidotransferase subunit C: gatC (Psuf_047790).
L-Cysteine => L-Cysteinyl-tRNA(Cys). ATP + L-Cysteine + tRNA(Cys) <=> AMP + Diphosphate + L-Cysteinyl-tRNA(Cys) (R03650, EC 6.1.1.16). Catalysed by cysteinyl-tRNA synthetase: Psuf_028960, Psuf_028970.
Glutaminyl-tRNA => L-Glutamyl-tRNA(Gln). Glutaminyl-tRNA + L-Glutamate + Orthophosphate + ADP <=> L-Glutamyl-tRNA(Gln) + L-Glutamine + ATP + H2O (R03905, EC 6.3.5.7). Catalysed by aspartyl-tRNA(Asn)/glutamyl-tRNA(Gln) amidotransferase subunit A: gatA_1, gatA_2, Psuf_085970, Psuf_086550; aspartyl-tRNA(Asn)/glutamyl-tRNA(Gln) amidotransferase subunit B: Psuf_047810; aspartyl-tRNA(Asn)/glutamyl-tRNA(Gln) amidotransferase subunit C: gatC.
Glycine => Glycyl-tRNA(Gly). ATP + Glycine + tRNA(Gly) <=> AMP + Diphosphate + Glycyl-tRNA(Gly) (R03654, EC 6.1.1.14). Catalysed by glycyl-tRNA synthetase: glyQS (Psuf_016870).
L-Histidine => L-Histidyl-tRNA(His). ATP + L-Histidine + tRNA(His) <=> AMP + Diphosphate + L-Histidyl-tRNA(His) (R03655, EC 6.1.1.21). Catalysed by histidyl-tRNA synthetase: Psuf_063260.
L-Isoleucine => L-Isoleucyl-tRNA(Ile). ATP + L-Isoleucine + tRNA(Ile) <=> AMP + Diphosphate + L-Isoleucyl-tRNA(Ile) (R03656, EC 6.1.1.5). Catalysed by isoleucyl-tRNA synthetase: Psuf_018060.
L-Leucine => L-Leucyl-tRNA. ATP + L-Leucine + tRNA(Leu) <=> AMP + Diphosphate + L-Leucyl-tRNA (R03657, EC 6.1.1.4). Catalysed by leucyl-tRNA synthetase: leuS (Psuf_053480).
L-Lysine => L-Lysyl-tRNA. ATP + L-Lysine + tRNA(Lys) <=> AMP + Diphosphate + L-Lysyl-tRNA (R03658, EC 6.1.1.6). Catalysed by lysyl-tRNA synthetase, class II: lysS (Psuf_029370).
L-Methionine => L-Methionyl-tRNA. ATP + L-Methionine + tRNA(Met) <=> AMP + Diphosphate + L-Methionyl-tRNA (R03659, EC 6.1.1.10). Catalysed by methionyl-tRNA synthetase: metG (Psuf_009490), Psuf_026530.
L-Methionyl-tRNA + 10-Formyltetrahydrofolate <=> Tetrahydrofolate + N-Formylmethionyl-tRNA (R03940, EC 2.1.2.9). Catalysed by methionyl-tRNA formyltransferase: fmt (Psuf_063960), Psuf_088330.
L-Phenylalanine => L-Phenylalanyl-tRNA(Phe). ATP + L-Phenylalanine + tRNA(Phe) <=> AMP + Diphosphate + L-Phenylalanyl-tRNA(Phe) (R03660, EC 6.1.1.20). Catalysed by phenylalanyl-tRNA synthetase alpha chain: Psuf_053800, pheS (Psuf_064270); phenylalanyl-tRNA synthetase beta chain: Psuf_064290.
L-Proline => L-Prolyl-tRNA(Pro). ATP + L-Proline + tRNA(Pro) <=> AMP + Diphosphate + L-Prolyl-tRNA(Pro) (R03661, EC 6.1.1.15). Catalysed by prolyl-tRNA synthetase: Psuf_032200, proS (Psuf_049110).
L-Serine => L-Seryl-tRNA(Ser). ATP + L-Serine + tRNA(Ser) <=> AMP + Diphosphate + L-Seryl-tRNA(Ser) (R03662, EC 6.1.1.11). Catalysed by seryl-tRNA synthetase: Psuf_033170, Psuf_033180.
L-Threonine => L-Threonyl-tRNA(Thr). ATP + L-Threonine + tRNA(Thr) <=> AMP + Diphosphate + L-Threonyl-tRNA(Thr) (R03663, EC 6.1.1.3). Catalysed by threonyl-tRNA synthetase: Psuf_062910, Psuf_062920, thrS (Psuf_025660).
L-Tryptophan => L-Tryptophanyl-tRNA(Trp). ATP + L-Tryptophan + tRNA(Trp) <=> AMP + Diphosphate + L-Tryptophanyl-tRNA(Trp) (R03664, EC 6.1.1.2). Catalysed by tryptophanyl-tRNA synthetase: trpS (Psuf_026220).
L-Valine => L-Valyl-tRNA(Val). ATP + L-Valine + tRNA(Val) <=> AMP + Diphosphate + L-Valyl-tRNA(Val) (R03665, EC 6.1.1.9). Catalysed by valyl-tRNA synthetase: valS_1 (Psuf_018120), valS_2 (Psuf_024980).
L-Aspartate => L-Aspartyl-tRNA(Asp). tRNA(Asp) + L-Aspartate + ATP <=> L-Aspartyl-tRNA(Asp) + Diphosphate + AMP (R05577, EC 6.1.1.12, 6.1.1.23). Catalysed by aspartyl-tRNA synthetase: aspS (Psuf_063500); nondiscriminating aspartyl-tRNA synthetase: aspC.
L-Glutamate => L-Glutamyl-tRNA(Glu). tRNA(Glu) + L-Glutamate + ATP <=> L-Glutamyl-tRNA(Glu) + Diphosphate + AMP (R05578, EC 6.1.1.17). Catalysed by glutamyl-tRNA synthetase: gltX (Psuf_014440).
L-Serine => L-Seryl-tRNA(Sec). ATP + L-Serine + tRNA(Sec) <=> AMP + Diphosphate + L-Seryl-tRNA(Sec) (R08218, EC 6.1.1.11). Catalysed by seryl-tRNA synthetase: Psuf_033170, Psuf_033180.

Other genes on the map:
Psuf_0t00260: tRNA-Ala [K14218]
Psuf_0t00240: tRNA-Ala [K14218]
Psuf_0t00340: tRNA-Ala [K14218]
Psuf_0t00190: tRNA-Arg [K14219]
Psuf_0t00460: tRNA-Arg [K14219]
Psuf_0t00380: tRNA-Arg [K14219]
Psuf_0t00530: tRNA-Arg [K14219]
Psuf_0t00070: tRNA-Asn [K14220]
Psuf_0t00420: tRNA-Asp [K14221]
Psuf_0t00040: tRNA-Cys [K14222]
Psuf_0t00540: tRNA-Gln [K14223]
Psuf_0t00430: tRNA-Glu [K14224]
Psuf_0t00550: tRNA-Glu [K14224]
Psuf_0t00320: tRNA-Gly [K14225]
Psuf_0t00030: tRNA-Gly [K14225]
Psuf_0t00100: tRNA-Gly [K14225]
Psuf_0t00220: tRNA-His [K14226]
Psuf_0t00350: tRNA-Ile [K14227]
Psuf_0t00330: tRNA-Leu [K14228]
Psuf_0t00010: tRNA-Leu [K14228]
Psuf_0t00230: tRNA-Leu [K14228]
Psuf_0t00510: tRNA-Leu [K14228]
Psuf_0t00580: tRNA-Leu [K14228]
Psuf_0t00440: tRNA-Lys [K14229]
Psuf_0t00210: tRNA-Lys [K14229]
Psuf_0t00520: tRNA-Met [K14230]
Psuf_0t00080: tRNA-Met [K14230]
Psuf_0t00490: tRNA-Met [K14230]
Psuf_0t00410: tRNA-Phe [K14231]
Psuf_0t00110: tRNA-Pro [K14232]
Psuf_0t00600: tRNA-Pro [K14232]
Psuf_0t00290: tRNA-Pro [K14232]
Psuf_0t00310: tRNA-Ser [K14233]
Psuf_0t00370: tRNA-Ser [K14233]
Psuf_0t00300: tRNA-Ser [K14233]
Psuf_0t00360: tRNA-Ser [K14233]
Psuf_0t00480: tRNA-Thr [K14234]
Psuf_0t00450: tRNA-Thr [K14234]
Psuf_0t00270: tRNA-Thr [K14234]
Psuf_0t00180: tRNA-Trp [K14235]
Psuf_0t00500: tRNA-Trp [K14235]
Psuf_0t00470: tRNA-Tyr [K14236]
Psuf_0t00570: tRNA-Val [K14237]
Psuf_0t00050: tRNA-Val [K14237]
Psuf_0t00060: tRNA-Val [K14237]
